Aromatic Acid Breakdown in Nocardioides halotolerans DSM 19273
Subsystem of EMBL GEMs Nocardioides halotolerans DSM 19273, a genome-scale metabolic model of Nocardioides halotolerans DSM 19273. It holds 3 reactions and 2 genes.
The model file names no subsystems; reactions are grouped by the subsystem or pathway that their identifiers have in BiGG, VMH, KEGG or MetaCyc, so a group may be only a fragment of its pathway.

1. HPA permease
   H+ [periplasm] + 3 Hydroxyphenylacetic acid [periplasm] => H+ [cytosol] + 3 Hydroxyphenylacetic acid [cytosol]
   Genes: WP_036564992.1

2. HPA monooxygenase, EC 1.14.14.9
   H+ + NADH + O2 + 3 Hydroxyphenylacetic acid => H2O + NAD+ + 3-4-Dihydroxyphenylacetate  (cytosol)

3. Phenylacetic acid transport via outer membrane porin
   Phenylacetic acid [extracellular space] <=> Phenylacetic acid [periplasm]
   Genes: WP_051247665.1

Genes: WP_036564992.1, WP_051247665.1